MapMan bin: Cell division > cell cycle organisation > chromosome segregation > centromere assembly and maintenance
Species: Manihot esculenta
Database: MapMan bin assignment (MapMan store resource 540)
Identifier: 13.2.3.2
Parent bin: Cell division > cell cycle organisation > chromosome segregation
Child terms with annotated genes: Cell division > cell cycle organisation > chromosome segregation > centromere assembly and maintenance > chromosome passenger complex (CPC) (4); Cell division > cell cycle organisation > chromosome segregation > centromere assembly and maintenance > centromere maintenance factor (GIP) (2); Cell division > cell cycle organisation > chromosome segregation > centromere assembly and maintenance > histone H3 variant (CENH3) (1); Cell division > cell cycle organisation > chromosome segregation > centromere assembly and maintenance > CENH3-recruitment factor (KNL2/Mis18) (1)

Cell division > cell cycle organisation > chromosome segregation > centromere assembly and maintenance > chromosome passenger complex (CPC) (4):
- LOC110627361 (uncharacterized LOC110627361)
- LOC110610575 (uncharacterized LOC110610575)
- LOC110614614 (serine/threonine-protein kinase Aurora-3)
- LOC110601181 (uncharacterized LOC110601181)

Cell division > cell cycle organisation > chromosome segregation > centromere assembly and maintenance > centromere maintenance factor (GIP) (2):
LOC110624133 manes.15g024800

Cell division > cell cycle organisation > chromosome segregation > centromere assembly and maintenance > histone H3 variant (CENH3) (1):
LOC110614996

Cell division > cell cycle organisation > chromosome segregation > centromere assembly and maintenance > CENH3-recruitment factor (KNL2/Mis18) (1):
LOC110621035
